FAD biosynthesis in Avrilella dinanensis

Class: Cofactor biosynthesis. Proteins placed by automatic annotation (unreviewed entries).

Sub-pathway: FAD from FMN
Step 1 of 1: FAD synthase (EC 2.7.7.2); riboflavin kinase (EC 2.7.1.26). Genes: ribF (CDL10_09100, A0A2M9R8H0)
  FMN + ATP + H(+) = FAD + diphosphate [RHEA:17237]
  riboflavin + ATP = FMN + ADP + H(+) [RHEA:14357]
